# Butanoate metabolism - Neisseria dumasiana
KEGG pathway ndu00650
Organism: Neisseria dumasiana (Prokaryotes > Bacteria > Betaproteobacteria > Neisseria)
Projected from a reference pathway through KEGG orthologs, so not all of it need apply to this organism.
Class: Metabolism > Carbohydrate metabolism

Reactions
Succinate semialdehyde => Succinate. Succinate semialdehyde + NAD+ + H2O <=> Succinate + NADH + H+ (R00713, EC 1.2.1.16, 1.2.1.24). Catalysed by succinate-semialdehyde dehydrogenase / glutarate-semialdehyde dehydrogenase: LVJ88_02365; succinate-semialdehyde dehydrogenase: LVJ88_08865.
Succinate semialdehyde => Succinate. Succinate semialdehyde + NADP+ + H2O <=> Succinate + NADPH + H+ (R00714, EC 1.2.1.16, 1.2.1.79). Catalysed by succinate-semialdehyde dehydrogenase / glutarate-semialdehyde dehydrogenase: LVJ88_02365; succinate-semialdehyde dehydrogenase: LVJ88_08865.
Propan-2-ol <=> Acetone. Propan-2-ol + NAD+ <=> Acetone + NADH + H+ (R10703, EC 1.1.1.-). Catalysed by alcohol dehydrogenase: LVJ88_03870.
Succinate <=> Fumarate. Quinone + Succinate <=> Hydroquinone + Fumarate (R02164, EC 1.3.5.1). Catalysed by succinate dehydrogenase flavoprotein subunit: sdhA (LVJ88_04370); succinate dehydrogenase iron-sulfur subunit: LVJ88_04375; succinate dehydrogenase cytochrome b subunit: sdhC (LVJ88_04360); succinate dehydrogenase membrane anchor subunit: sdhD (LVJ88_04365).
Pyruvate => Acetyl-CoA. Acetyl-CoA + Formate <=> CoA + Pyruvate (R00212, EC 2.3.1.54). Catalysed by formate C-acetyltransferase: pflB (LVJ88_10070).
Pyruvate => (S)-2-Acetolactate. (S)-2-Acetolactate + CO2 <=> 2 Pyruvate (R00226, EC 2.2.1.6). Catalysed by acetolactate synthase I/II/III large subunit: ilvB (LVJ88_02380); acetolactate synthase I/III small subunit: ilvN (LVJ88_02385).
Butanal => Butanoyl-CoA. Butanal + CoA + NAD+ <=> Butanoyl-CoA + NADH + H+ (R01172, EC 1.2.1.10, 1.2.1.87). Catalysed by acetaldehyde dehydrogenase / alcohol dehydrogenase: adhE (LVJ88_09480); acetaldehyde/propanal dehydrogenase: LVJ88_00575.
Succinyl-CoA <=> Succinate. Succinyl-CoA + Acetate <=> Acetyl-CoA + Succinate (R10343, EC 2.8.3.18). Catalysed by succinyl-CoA:acetate CoA-transferase: LVJ88_06625.
